Organism: Haloarcula rubripromontorii. Proteins placed by automatic annotation (unreviewed entries).

Sub-pathway: L-homoserine from L-aspartate
Step 1 of 3: aspartate kinase (EC 2.7.2.4). Genes: AMS69_03945 (A0A0M9ANC5)
  L-aspartate + ATP = 4-phospho-L-aspartate + ADP [RHEA:23776]

Sub-pathway: O-acetyl-L-homoserine from L-homoserine
Step 1 of 1: homoserine O-acetyltransferase (EC 2.3.1.31). Genes: metXA (AMS69_02675, A0A0M9APE7)
  L-homoserine + acetyl-CoA = O-acetyl-L-homoserine + CoA [RHEA:13701]

Not placed at a step:
Other members. Genes: AMS69_17705 (A0A0M9AIR9)

Pathway: L-methionine biosynthesis via de novo pathway (amino-acid biosynthesis) in Haloarcula rubripromontorii.
